Fatty acid biosynthesis in unclassified Lachnospiraceae (metagenomic species pangenome msp_0892)
Subsystem of Gut microbiome atlas model msp_0892, a genome-scale metabolic model of unclassified Lachnospiraceae (metagenomic species pangenome msp_0892). It holds 47 reactions.
The model file names no subsystems; reactions are grouped by the subsystem or pathway that their identifiers have in BiGG, VMH, KEGG or MetaCyc, so a group may be only a fragment of its pathway.

reaction | equation | compartment | EC | gene rule | PMID
rxn00533: Acetyl-CoA:carbon-dioxide ligase (ADP-forming) | ATP + Acetyl-CoA + H2CO3 <-> ADP + Phosphate + H+ + Malonyl-CoA | cytosol | 6.4.1.2 | - | -
rxn05465: malonyl-ACP:[acyl-carrier-protein] transferase | Malonyl-CoA + ACP <-> CoA + Malonyl-acyl-carrierprotein- | cytosol | 2.3.1.0, 2.3.1.39, 2.3.1.85, 2.3.1.86 | - | -
rxn05343: Octanoyl-[acyl-carrier protein]:malonyl-[acyl-carrier-protein] | H+ + Octanoyl-ACP + Malonyl-acyl-carrierprotein- -> CO2 + 3-oxodecanoyl-acp + ACP | cytosol | 2.3.1.41, 2.3.1.85, 2.3.1.86, 2.3.1.179, 2.3.1.180 | - | -
rxn05338: (3R)-3-Hydroxydecanoyl-[acyl-carrier-protein]:NADP+ oxidoreductase | NADPH + H+ + 3-oxodecanoyl-acp -> NADP + (R)-3-Hydroxydecanoyl-[acyl-carrier protein] | cytosol | 1.1.1.100, 2.3.1.85, 2.3.1.86 | - | -
rxn05333: (3R)-3-Hydroxybutanoyl-[acyl-carrier-protein] hydro-lyase | (R)-3-Hydroxydecanoyl-[acyl-carrier protein] <-> H2O + (2E)-Decenoyl-[acp] | cytosol | 2.3.1.85, 2.3.1.86, 4.2.1.58, 4.2.1.60, 4.2.1.61 | - | -
rxn05327: Decanoyl-[acyl-carrier protein]:malonyl-CoA | NADH + H+ + (2E)-Decenoyl-[acp] -> NAD + Decanoyl-ACP | cytosol | 1.3.1.9, 2.3.1.86 | - | -
rxn05348: Decanoyl-[acyl-carrier protein]:malonyl-[acyl-carrier-protein] | H+ + Decanoyl-ACP + Malonyl-acyl-carrierprotein- -> CO2 + 3-oxododecanoyl-acp + ACP | cytosol | 2.3.1.41, 2.3.1.85, 2.3.1.86, 2.3.1.179, 2.3.1.180 | - | -
rxn05340: (3R)-3-Hydroxydodecanoyl-[acyl-carrier-protein]:NADP+ oxidoreductase | NADPH + H+ + 3-oxododecanoyl-acp -> NADP + D-3-Hydroxydodecanoyl-[acp] | cytosol | 1.1.1.100, 2.3.1.85, 2.3.1.86 | - | -
rxn05331: (3R)-3-Hydroxybutanoyl-[acyl-carrier-protein] hydro-lyase | D-3-Hydroxydodecanoyl-[acp] <-> H2O + (2E)-Dodecenoyl-[acp] | cytosol | 2.3.1.85, 2.3.1.86, 4.2.1.58, 4.2.1.60, 4.2.1.61 | - | -
rxn05324: Dodecanoyl-[acyl-carrier protein]:malonyl-CoA | NADH + H+ + (2E)-Dodecenoyl-[acp] -> NAD + Dodecanoyl-ACP | cytosol | 1.3.1.9, 2.3.1.86 | - | -
rxn05345: dodecanoyl-[acyl-carrier-protein]:malonyl-[acyl-carrier-protein] | H+ + Dodecanoyl-ACP + Malonyl-acyl-carrierprotein- -> CO2 + 3-oxotetradecanoyl-acp + ACP | cytosol | 2.3.1.41, 2.3.1.85, 2.3.1.86, 2.3.1.179, 2.3.1.180 | - | -
rxn05342: (3R)-3-Hydroxytetradecanoyl-[acyl-carrier-protein]:NADP+ | NADPH + H+ + 3-oxotetradecanoyl-acp -> NADP + HMA | cytosol | 1.1.1.100, 2.3.1.85, 2.3.1.86 | - | -
rxn05335: (3R)-3-Hydroxypalmitoyl-[acyl-carrier-protein] hydro-lyase | HMA <-> H2O + (2E)-Tetradecenoyl-[acp] | cytosol | 2.3.1.85, 2.3.1.86, 4.2.1.61 | - | -
rxn05323: Tetradecanoyl-[acyl-carrier protein]:malonyl-CoA | NADH + H+ + (2E)-Tetradecenoyl-[acp] -> NAD + Myristoyl-ACP | cytosol | 1.3.1.9, 2.3.1.86 | - | -
rxn05344: Tetradecanoyl-[acyl-carrier protein]:malonyl-[acyl-carrier-protein] | H+ + Myristoyl-ACP + Malonyl-acyl-carrierprotein- -> CO2 + 3-oxohexadecanoyl-acp + ACP | cytosol | 2.3.1.41, 2.3.1.85, 2.3.1.86, 2.3.1.179, 2.3.1.180 | - | -
rxn05336: (3R)-3-Hydroxypalmitoyl-[acyl-carrier-protein]:NADP+ oxidoreductase | NADPH + H+ + 3-oxohexadecanoyl-acp -> NADP + R-3-hydroxypalmitoyl-acyl-carrierprotein- | cytosol | 1.1.1.100, 2.3.1.85, 2.3.1.86 | - | -
rxn05332: (3R)-3-Hydroxypalmitoyl-[acyl-carrier-protein] hydro-lyase | R-3-hydroxypalmitoyl-acyl-carrierprotein- <-> H2O + (2E)-Hexadecenoyl-[acp] | cytosol | 2.3.1.85, 2.3.1.86, 4.2.1.61 | - | -
rxn05328: Hexadecanoyl-[acyl-carrier protein]:malonyl-CoA | NADH + H+ + (2E)-Hexadecenoyl-[acp] -> NAD + hexadecanoyl-acp | cytosol | 1.3.1.9, 2.3.1.86 | - | -
rxn06033: Oleoyl-[acyl-carrier-protein] hydrolase | H2O + hexadecanoyl-acp -> H+ + Palmitate + ACP | cytosol | 2.3.1.85, 3.1.2.14 | - | -
rxn00947: Palmitate:CoA ligase (AMP-forming) | ATP + CoA + H+ + Palmitate -> PPi + AMP + Palmitoyl-CoA | cytosol | 6.2.1.3 | - | -
rxn05349: acetyl-CoA:[acyl-carrier-protein] S-acetyltransferase | Acetyl-CoA + ACP <-> CoA + Acetyl-ACP | cytosol | 2.3.1.179, 2.3.1.180, 2.3.1.38, 2.3.1.41, 2.3.1.85, 2.3.1.86 | - | -
rxn05347: Acyl-[acyl-carrier-protein]:malonyl-[acyl-carrier-protein] | H+ + Malonyl-acyl-carrierprotein- + Acetyl-ACP -> CO2 + Acetoacetyl-ACP + ACP | cytosol | 2.3.1.41, 2.3.1.85, 2.3.1.86, 2.3.1.179, 2.3.1.180 | - | -
rxn05339: (3R)-3-Hydroxybutanoyl-[acyl-carrier protein]:NADP+ oxidoreductase | NADP + (R)-3-Hydroxybutanoyl-[acyl-carrier protein] <-> NADPH + H+ + Acetoacetyl-ACP | cytosol | 1.1.1.100, 2.3.1.85, 2.3.1.86 | - | -
rxn05354: Hexadecanoyl-[acyl-carrier protein:malonyl-CoA | NADPH + H+ + (2E)-Hexadecenoyl-[acp] -> NADP + hexadecanoyl-acp | cytosol | 1.3.1.10, 2.3.1.85 | - | -
rxn08434: fatty-acyl-ACP hydrolase | H2O + Myristoyl-ACP -> H+ + Myristic acid + ACP | cytosol | 3.1.2.14 | - | -
rxn05351: Tetradecanoyl-[acyl-carrier protein]:malonyl-CoA | NADPH + H+ + (2E)-Tetradecenoyl-[acp] -> NADP + Myristoyl-ACP | cytosol | 1.3.1.10, 2.3.1.85 | - | -
rxn06556: Dodecanoyl-[acyl-carrier-protein] hydrolase | H2O + Dodecanoyl-ACP -> H+ + ddca + ACP | cytosol | 3.1.2.21, 3.1.2.14 | - | -
rxn05355: Dodecanoyl-[acyl-carrier protein]: malonyl-CoA | NADPH + H+ + (2E)-Dodecenoyl-[acp] -> NADP + Dodecanoyl-ACP | cytosol | 1.3.1.10, 2.3.1.85 | - | -
rxn08433: fatty-acyl-ACP hydrolase | H2O + Decanoyl-ACP -> H+ + Decanoate + ACP | cytosol | 3.1.2.14, 3.1.2.- | - | -
rxn05356: Decanoyl-[acyl-carrier protein]:malonyl-CoA | NADPH + H+ + (2E)-Decenoyl-[acp] -> NADP + Decanoyl-ACP | cytosol | 1.3.1.10, 2.3.1.85 | - | -
rxn05346: butyryl-[acyl-carrier protein]:malonyl-[acyl-carrier-protein] | H+ + Butyryl-ACP + Malonyl-acyl-carrierprotein- -> CO2 + 3-Oxohexanoyl-[acp] + ACP | cytosol | 2.3.1.41, 2.3.1.85, 2.3.1.86, 2.3.1.179, 2.3.1.180 | - | -
rxn05337: (3R)-3-Hydroxyhexanoyl-[acyl-carrier-protein]:NADP+ oxidoreductase | NADPH + H+ + 3-Oxohexanoyl-[acp] -> NADP + D-3-Hydroxyhexanoyl-[acp] | cytosol | 1.1.1.100, 2.3.1.85, 2.3.1.86 | - | -
rxn05330: (3R)-3-Hydroxybutanoyl-[acyl-carrier-protein] hydro-lyase | D-3-Hydroxyhexanoyl-[acp] <-> H2O + (2E)-Hexenoyl-[acp] | cytosol | 2.3.1.85, 2.3.1.86, 4.2.1.58 | - | -
rxn05326: Hexanoyl-[acyl-carrier protein]:malonyl-CoA | NADH + H+ + (2E)-Hexenoyl-[acp] -> NAD + Hexanoyl-ACP | cytosol | 1.3.1.9, 2.3.1.86 | - | -
rxn05350: hexanoyl-[acyl-carrier protein]:malonyl-[acyl-carrier-protein] | H+ + Hexanoyl-ACP + Malonyl-acyl-carrierprotein- -> CO2 + 3-oxooctanoyl-acp + ACP | cytosol | 2.3.1.41, 2.3.1.85, 2.3.1.86, 2.3.1.179, 2.3.1.180 | - | -
rxn05341: (3R)-3-Hydroxyoctanoyl-[acyl-carrier-protein]:NADP+ oxidoreductase | NADPH + H+ + 3-oxooctanoyl-acp -> NADP + (R)-3-Hydroxyoctanoyl-[acyl-carrier protein] | cytosol | 1.1.1.100, 2.3.1.85, 2.3.1.86 | - | -
rxn05334: (3R)-3-Hydroxybutanoyl-[acyl-carrier-protein] hydro-lyase | (R)-3-Hydroxyoctanoyl-[acyl-carrier protein] <-> H2O + (2E)-Octenoyl-[acp] | cytosol | 2.3.1.85, 2.3.1.86, 4.2.1.58, 4.2.1.59, 4.2.1.61 | - | -
rxn05325: Octanoyl-[acyl-carrier protein]:malonyl-CoA | NADH + H+ + (2E)-Octenoyl-[acp] -> NAD + Octanoyl-ACP | cytosol | 1.3.1.9, 2.3.1.86 | - | -
rxn08438: fatty-acyl-ACP hydrolase | H2O + Octanoyl-ACP -> H+ + octanoate + ACP | cytosol | 3.1.2.14, 3.1.2.- | - | -
rxn05352: Octanoyl-[acyl-carrier protein]:malonyl-CoA | NADPH + H+ + (2E)-Octenoyl-[acp] -> NADP + Octanoyl-ACP | cytosol | 1.3.1.10, 2.3.1.85 | - | -
rxn05357: Hexanoyl-[acyl-carrier protein]:oxoacyl- and enoyl-reducing and | NADPH + H+ + (2E)-Hexenoyl-[acp] -> NADP + Hexanoyl-ACP | cytosol | 1.3.1.10, 2.3.1.85 | - | -
rxn05329: (3R)-3-Hydroxybutanoyl-[acyl-carrier-protein] hydro-lyase | (R)-3-Hydroxybutanoyl-[acyl-carrier protein] <-> H2O + But-2-enoyl-[acyl-carrier protein] | cytosol | 4.2.1.58 | - | -
rxn05322: Butyryl-[acyl-carrier protein]:malonyl-CoA | NADH + H+ + But-2-enoyl-[acyl-carrier protein] -> NAD + Butyryl-ACP | cytosol | 1.3.1.9, 2.3.1.86 | - | -
rxn05353: Butyryl-[acyl-carrier protein]:malonyl-CoA | NADPH + H+ + But-2-enoyl-[acyl-carrier protein] -> NADP + Butyryl-ACP | cytosol | 1.3.1.10 | - | -
rxn07577: 3oxoacyl-acp reductase (c18:0) | NADPH + H+ + 3-Oxostearoyl-[acp] -> NADP + 3-Hydroxystearoyl-[acp] | cytosol | 1.1.1.100 | - | -
rxn07578: 3hydroxyacyl-acp dehydratase (c18:0) | H2O + (2E)-Octadecenoyl-[acp] -> 3-Hydroxystearoyl-[acp] | cytosol | 4.2.1.- | - | -
rxn07579 | NADH + H+ + (2E)-Octadecenoyl-[acp] -> NAD + Stearoyl-[acyl-carrier protein] | cytosol | 1.3.1.- | - | -